Fatty acid biosynthesis in Rhodococcus wratislaviensis

Class: Lipid metabolism. Proteins placed by automatic annotation (unreviewed entries).

Member: beta-ketoacyl-[acyl-carrier-protein] synthase III (EC 2.3.1.180). Genes: fabH (Rhow_003866, A0A402C9F7)
  malonyl-[ACP] + acetyl-CoA + H(+) = 3-oxobutanoyl-[ACP] + CO2 + CoA [RHEA:12080]
Other members. Genes: Rhow_002567 (A0A402C640), Rhow_000491 (A0A402CMU2), acpP (Rhow_001174, A0A402CN95)
